FAD biosynthesis in Lachnoanaerobaculum gingivalis

Class: Cofactor biosynthesis. Proteins placed by automatic annotation (unreviewed entries).

Sub-pathway: FAD from FMN
Step 1 of 1: FAD synthase (EC 2.7.7.2); riboflavin kinase (EC 2.7.1.26). Genes: EHV10_01055 (A0A3P3QZI9)
  FMN + ATP + H(+) = FAD + diphosphate [RHEA:17237]
  riboflavin + ATP = FMN + ADP + H(+) [RHEA:14357]
